One subsystem of EMBL GEMs Tepidicaulis marinus MA2, a genome-scale metabolic model of Tepidicaulis marinus MA2: 6 reactions and 10 genes.
The model file names no subsystems; reactions are grouped by the subsystem or pathway that their identifiers have in BiGG, VMH, KEGG or MetaCyc, so a group may be only a fragment of its pathway.

- L-Alanine <=> D-Alanine in the cytosol. Alanine racemase (EC 5.1.1.1), encoded by WP_052379424.1.
- D-Alanine + FAD + H2O => FADH2 + Ammonium + Pyruvate in the cytosol. D-Amino acid dehydrogenase (EC 1.4.99.1), encoded by WP_081875487.1.
- 2-Oxoglutarate + L-Alanine <=> L-Glutamate + Pyruvate in the cytosol. L-alanine transaminase (EC 2.6.1.2), encoded by WP_045442741.1 or WP_045447647.1.
- 2-Oxoglutarate + L-Aspartate <=> L-Glutamate + Oxaloacetate in the cytosol. Aspartate transaminase (EC 2.6.1.1), encoded by WP_045444105.1 or WP_045444204.1 or WP_045447637.1 or WP_045447647.1.
- L-Aspartate + ATP + L-Glutamine + H2O => AMP + L-Asparagine + L-Glutamate + H+ + Diphosphate in the cytosol. Asparagine synthase (glutamine-hydrolysing) (EC 6.3.5.4), encoded by WP_045448443.1 or WP_045448459.1.
- L-Aspartate + H2O + O2 => Hydrogen peroxide + Ammonium + Oxaloacetate in the cytosol. L-aspartate oxidase (EC 1.4.3.2), encoded by WP_045445374.1.

Genes: WP_052379424.1, WP_045442741.1, WP_045447647.1, WP_045448443.1, WP_045448459.1, WP_045445374.1, WP_045444105.1, WP_045444204.1, WP_045447637.1, WP_081875487.1

Subsystem: Alanine and Aspartate Metabolism